Nitrotoluene degradation - Yersinia fenwicki NZRM 4767
KEGG pathway yfe00633
Organism: Yersinia fenwicki NZRM 4767
Projected from a reference pathway through KEGG orthologs, so not all of it need apply to this organism.
Only part of this genome's gene assignments is listed here.
Class: Metabolism > Xenobiotics biodegradation and metabolism

## Reactions
2,4-Diamino-6-nitrotoluene <=> 2,4-Diamino-6-hydroxylaminotoluene (R08034, EC 1.12.99.6). Catalysed by hydrogenase small subunit: hybO (ACF3VQ_02970).
